Organism: Candidatus Methanoliparum sp. LAM-1, genome GCF_020885915.1 (Euryarchaeota); 30 of 67 orthologous groups of one pathway present.

- MiaB, tRNA A37 methylthiotransferase MiaB (COG0621; EC 2.8.4.3): LPC15_RS03955 (WP_229234083.1, 405 aa)
- TsaC, tRNA A37 threonylcarbamoyladenosine synthetase subunit TsaC/SUA5/YrdC (COG0009; EC 2.7.7.87): LPC15_RS04175 (WP_229234125.1, 194 aa)
- TsaD, tRNA A37 threonylcarbamoyltransferase TsaD (COG0533; EC 2.3.1.234): LPC15_RS06490 (WP_229234560.1, 326 aa)
- Bud32, tRNA A37 threonylcarbamoyltransferase component Bud32 (COG3642): LPC15_RS06485 (WP_229234559.1, 194 aa)
- Pcc1, tRNA A37 threonylcarbamoyladenosine modification (KEOPS) complex,  Pcc1 subunit (COG2892): LPC15_RS05945 (WP_229234453.1, 88 aa)
- Trm11, tRNA G10 N-methylase Trm11 (COG1041; EC 2.1.1.214): LPC15_RS04255 (WP_229234141.1, 344 aa)
- MnmE, tRNA U34 5-carboxymethylaminomethyl modifying GTPase MnmE/TrmE (COG0486): LPC15_RS01175 (WP_229234879.1, 211 aa)
- QueC, 7-cyano-7-deazaguanine synthase (queuosine biosynthesis) (COG0603; EC 6.3.4.20): LPC15_RS03145 (WP_229235264.1, 228 aa)
- QueD, 6-pyruvoyl-tetrahydropterin synthase (COG0720; EC 4.1.2.50): LPC15_RS03155 (WP_229235266.1, 126 aa)
- QueE, 7-carboxy-7-deazaguanine synthase NrdG/QueE (COG0602; EC:4.3.99.3): LPC15_RS03150 (WP_229235265.1, 223 aa)
- QueG, Epoxyqueuosine reductase QueG (queuosine biosynthesis) (COG1600; EC 1.17.99.6): LPC15_RS00100 (WP_229234679.1, 279 aa)
- CCA1, tRNA nucleotidyltransferase (CCA-adding enzyme) (COG1746; EC 2.7.7.72): LPC15_RS06200 (WP_229234498.1, 467 aa)
- Cgi121, tRNA threonylcarbamoyladenosine modification (KEOPS) complex,  Cgi121 subunit (COG1617): LPC15_RS00280 (WP_229234714.1, 170 aa)
- Pus10, tRNA U54 and U55 pseudouridine synthase Pus10 (COG1258; EC 5.4.99.25): LPC15_RS02230 (WP_229235088.1, 411 aa)
- SEN2, tRNA splicing endonuclease subunit SEN34 (COG1676; EC 4.6.1.16): LPC15_RS02485 (WP_229235135.1, 361 aa)
- Tgt, Queuine/archaeosine tRNA-ribosyltransferase (COG0343; EC 2.4.2.29): LPC15_RS03985 (WP_229234089.1, 495 aa)
- TiaS, tRNA(Ile2) C34 agmatinyltransferase TiaS (COG1571; EC 6.3.4.22): LPC15_RS04285 (WP_229234147.1, 437 aa)
- TilS, tRNA(Ile)-lysidine synthase TilS/MesJ or tRNA-C32 2-thiocytidine synthase TtcA (COG0037; EC 6.3.4.19;EC 2.8.1.-): LPC15_RS02820 (WP_229235200.1, 284 aa)
- Trm5, tRNA-G37 N-methylase Trm5 (COG2520; EC 2.1.1.228): LPC15_RS03540 (WP_229234002.1, 333 aa), LPC15_RS06250 (WP_229234508.1, 254 aa)
- TrmJ, tRNA-C32,U32 (ribose-2'-O)-methylase TrmJ or a related methyltransferase (COG0565; EC 2.1.1.200): LPC15_RS00975 (WP_229234847.1, 235 aa)
- CmoM, tRNA-U34 5-carboxymethoxyuridine methylase CmoM (COG2227; EC:2.1.1.-): LPC15_RS03840 (WP_229234060.1, 286 aa)
- TrmO, tRNA (Thr-GGU) A37 N6-methylase (COG1720; EC 2.1.1.-): LPC15_RS04890 (WP_229234259.1, 143 aa)
- TrmY, tRNA pseudouridine-54 N-methylase (COG1901; EC 2.1.1.257): LPC15_RS04195 (WP_229234129.1, 202 aa)
- Trm1, tRNA-G26 N,N-dimethylase Trm1 (COG1867; EC 2.1.1.216): LPC15_RS06845 (WP_229234654.1, 383 aa)
- TruA, tRNA-U38,U39,U40 pseudouridine synthase TruA (COG0101; EC 5.4.99.12): LPC15_RS03475 (WP_229233990.1, 274 aa)
- TruB, tRNA-U55 pseudouridine synthase TruB (COG0130; EC 5.4.99.25): LPC15_RS00440 (WP_229234746.1, 307 aa)
- TruD, tRNA(Glu) U13 pseudouridine synthase TruD (COG0585; EC 5.4.99.27): LPC15_RS02975 (WP_229235230.1, 430 aa)
- Tyw1, Wyosine [tRNA(Phe)-imidazoG37] synthetase (COG0731; EC 4.1.3.44): LPC15_RS01775 (WP_229234996.1, 305 aa), LPC15_RS06770 (WP_229234639.1, 305 aa)
- Tyw3, tRNA(Phe) wybutosine-synthesizing methylase Tyw3 (COG1590; EC 2.1.1.282): LPC15_RS01435 (WP_229234931.1, 204 aa)
- , Predicted subunit of tRNA(5-methylaminomethyl-2-thiouridylate) methyltransferase (COG2117): LPC15_RS00885 (WP_229234830.1, 199 aa)
Not found in this genome: DusA (COG0042), MiaA (COG0324), MiaE (COG4445), TsaB (COG1214), TsaE (COG0802), TcdA (COG1179), TrmB (COG0220), TrmD (COG0336), MnmA (COG0482), MnmC (COG4121), MnmG (COG0445), PcnB (COG0617), QueA (COG0809), QueFC (COG0780), Gcd14 (COG2519), SelU (COG2603), SpoU (COG0566), TadA (COG0590), Tan1 (COG1818), RluF (COG1187), Thg1 (COG4021), TmcA (COG1444), TmcAL (COG1323), Trl1 (COG5324), Trm4 (COG0144), Trm7 (COG0293), TrmA (COG2265), TrmFO (COG1206), Dcm (COG0270), CmoB (COG0500), TapT (COG1187), TrmK (COG2384), TrmL (COG0219), TrmN6 (COG4123), TrmR (COG4122), Trm10 (COG2419), Trm14 (COG0116)

Pathway or system: tRNA modification.
